Organism: Arabidopsis thaliana
Source: MapMan bin assignment (MapMan store resource 532)

Genes assigned to this bin (4):
- ARLA1A (ADP-ribosylation factor-like A1A)
- ARLA1B (ADP-ribosylation factor-like A1B)
- ARLA1C (ADP-ribosylation factor-like A1C)
- ARLA1D (ADP-ribosylation factor-like A1D)

MapMan bin: External stimuli response > virus > tobamovirus multiplication > small GTPase (ARL8)
Identifier: 26.11.2.4
Parent bin: External stimuli response > virus > tobamovirus multiplication
